ErbB signaling pathway - Salvelinus sp. IW2-2015 (Arctic char)
KEGG pathway salp04012
Organism: Salvelinus sp. IW2-2015 (Arctic char) (Eukaryotes > Animals > Fishes > other Teleostei)
Genes are placed on KEGG's reference pathway by orthology. The organism may not use every step.
Class: Environmental Information Processing > Signal transduction

The ErbB family of receptor tyrosine kinases (RTKs) couples binding of extracellular growth factor ligands to intracellular signaling pathways regulating diverse biologic responses, including proliferation, differentiation, cell motility, and survival. Ligand binding to the four closely related members of this RTK family -epidermal growth factor receptor (EGFR, also known as ErbB-1 or HER1), ErbB-2 (HER2), ErbB-3 (HER3), and ErbB-4 (HER4)-induces the formation of receptor homo- and heterodimers and the activation of the intrinsic kinase domain, resulting in phosphorylation on specific tyrosine residues (pY) within the cytoplasmic tail. Signaling effectors containing binding pockets for pY-containing peptides are recruited to activated receptors and induce the various signaling pathways. The Shc- and/or Grb2-activated mitogen-activated protein kinase (MAPK) pathway is a common target downstream of all ErbB receptors. Similarly, the phosphatidylinositol-3-kinase (PI-3K) pathway is directly or indirectly activated by most ErbBs. Several cytoplasmic docking proteins appear to be recruited by specific ErbB receptors and less exploited by others. These include the adaptors Crk, Nck, the phospholipase C gamma (PLCgamma), the intracellular tyrosine kinase Src, or the Cbl E3 ubiquitin protein ligase.

## Interactions and regulation (reference wiring, genes placed by orthology)
Key: -> activation, -| inhibition, => induced expression, =| repressed expression, --- binding, -+- dissociation, ..> indirect effect, -/- lost interaction, ... state change.
egf -> the complex of 111953517 [EGFR] group (111953517 [EGFR], 111956947 [EGFR], 111972787 [EGFR], 111979429 [EGFR]) + 111953517 [EGFR] group; 111953517 [EGFR] group
111953517 [EGFR] group -> plcg1/plcg2/111975516 [PLCG1]; 111977867 [STAT5B]/111980766 [STAT5B]; 111950713 [CRK] group (111950713 [CRK], 111960498 [CRK], 111961672 [CRK], 111963980 [CRK], 111981973 [CRK], 111982820 [CRK]); shc1 group (shc1, shc2, shc3, 111976010 [SHC2]) (phosphorylation)
111953517 [EGFR] group -> 111961674 [SRC]/111966755 [SRC]/111976781 [SRC]; 111980424 [GRB2] group (111980424 [GRB2], 111980548 [GRB2], 112067730 [GRB2], 112067754 [GRB2])
plcg1/plcg2/111975516 [PLCG1] is linked to camk2d1 group (camk2d1, camk2b1, 111951177 [CAMK2], 111951816 [CAMK2], 111955361 [CAMK2], 111960905 [CAMK2], 111964725 [CAMK2], 111967811 [CAMK2], 111977542 [CAMK2]) via D-myo-Inositol 1,4,5-trisphosphate
plcg1/plcg2/111975516 [PLCG1] is linked to 111957424 [PRKCA]/111982249 [PRKCA] via Diacylglycerol
111961674 [SRC]/111966755 [SRC]/111976781 [SRC] -> 111955697 [PTK2]/111970529 [PTK2] (phosphorylation)
111950713 [CRK] group -> abl1 group (abl1, 111961611 [ABL1], 111972207 [ABL2], 111975275 [ABL2])
shc1 group -> 111980424 [GRB2] group
111980424 [GRB2] group -> sos2 group (sos2, 111957031 [SOS], 112074558 [SOS], 112080716 [SOS])
sos2 group -> kras group (kras, 111952380 [HRAS], 111962576 [HRAS], 111952297 [KRAS], zgc:55558)
kras group -> raf1a group (raf1a, araf, 111976869 [RAF1], 111957871 [ARAF])
raf1a group -> map2k2b group (map2k2b, 111972098 [MAP2K2], 111975763 [MAP2K2], 111978999 [MAP2K2]) (phosphorylation)
map2k2b group -> mapk3/111971459 [ERK] (phosphorylation)
mapk3/111971459 [ERK] -> myc group (myc, mych, 111956764 [MYC], 111969668 [MYC], 111973342 [MYC]); elk1 (phosphorylation)
111980424 [GRB2] group -> gab1
gab1 -> pik3cd group (pik3cd, pik3ca, pik3r1, pik3r3b, 111949408 [PIK3CA_B_D], 111956562 [PIK3CA_B_D], 111960775 [PIK3CA_B_D], 111952984 [PIK3R1_2_3], 111956658 [PIK3R1_2_3], 111974525 [PIK3R1_2_3], 111976090 [PIK3R1_2_3], 111979394 [PIK3R1_2_3], 111979489 [PIK3R1_2_3])
pik3cd group is linked to akt3a group (akt3a, akt2, 111950092 [AKT], 111954329 [AKT], 111958430 [AKT], 111963228 [AKT], 111964418 [AKT], 111968784 [AKT], 111972741 [AKT], 111982431 [AKT], 112068897 [AKT]) via Phosphatidylinositol-3,4,5-trisphosphate
akt3a group -> 112068245 [MTOR] (phosphorylation)
akt3a group -| badb/111950212 [BAD]/111964172 [BAD]; 111953459 [GSK3B]/111970998 [GSK3B]/111979128 [GSK3B]; cdkn1a group (cdkn1a, 111950565 [CDKN1A], 111951467 [CDKN1A], 111970063 [CDKN1A]) (phosphorylation)
112068245 [MTOR] -> 111949774 [RPS6KB] group (111949774 [RPS6KB], 111951073 [RPS6KB], 111958210 [RPS6KB], 111958360 [RPS6KB], 111980213 [RPS6KB], 112071022 [RPS6KB]) (phosphorylation)
112068245 [MTOR] -| 111957660 [EIF4EBP1]/111960854 [EIF4EBP1]/112080070 [EIF4EBP1] (phosphorylation)
111953517 [EGFR] group -> plcg1/plcg2/111975516 [PLCG1]; cbl group (cbl, cblb, 111951111 [CBL], 111981389 [CBL]); 111977867 [STAT5B]/111980766 [STAT5B]; 111950713 [CRK] group (phosphorylation)
111953517 [EGFR] group -> 111961674 [SRC]/111966755 [SRC]/111976781 [SRC]; 111980424 [GRB2] group
111953517 [EGFR] group ..> 112073873 [NCK1]
112073873 [NCK1] -> pak2b group (pak2b, 111949575 [PAK1], 111972174 [PAK2], 111950740 [PAK3], 112070334 [PAK3], 111949356 [PAK4], 111982821 [PAK4], 111954136 [PAK5], 112069033 [PAK5], 111954553 [PAK6], 111963216 [PAK6], 111968789 [PAK6])
pak2b group ..> map2k4b group (map2k4b, 111981594 [MAP2K4], 111981595 [MAP2K4], 112070936 [MAP2K4], 111982398 [MAP2K7], 112068003 [MAP2K7])
map2k4b group -> mapk10 group (mapk10, 111951896 [JNK], 111961224 [JNK], 111964417 [JNK], 111965385 [JNK], 111967720 [JNK], 111978139 [JNK], 111978569 [JNK]) (phosphorylation)
mapk10 group -> 111956675 [JUN] group (111956675 [JUN], 111972264 [JUN], 111975849 [JUN], 111979459 [JUN], 112074546 [JUN], 112075772 [JUN]); elk1 (phosphorylation)
111963590 [TGFA]/111970297 [TGFA] -> 111953517 [EGFR] group
btc -> 111953517 [EGFR] group; 112068952 [ERBB4]
112068952 [ERBB4] -> shc1 group (phosphorylation)
112068952 [ERBB4] -> 111980424 [GRB2] group; pik3cd group
112068952 [ERBB4] -> 111977867 [STAT5B]/111980766 [STAT5B] (phosphorylation)
hbegfa/111950128 [HBEGF] -> 111953517 [EGFR] group; 112068952 [ERBB4]
ereg -> 111953517 [EGFR] group; 112068952 [ERBB4]
erbb2 -> shc1 group (phosphorylation)
erbb2 -> 111980424 [GRB2] group
nrg1/111963816 [NRG1] -> the complex of 111966704 [ERBB3] group (111966704 [ERBB3], 111966807 [ERBB3], 111970095 [ERBB3], 112071672 [ERBB3]) + 111966704 [ERBB3] group; 111966704 [ERBB3] group; 112068952 [ERBB4]
111966704 [ERBB3] group -> pik3cd group
111950969 [NRG2] -> 111966704 [ERBB3] group; 112068952 [ERBB4]
the complex of 111966704 [ERBB3] group + erbb2 -> shc1 group (phosphorylation)
the complex of 111966704 [ERBB3] group + erbb2 -> 111980424 [GRB2] group
nrg3b -> 112068952 [ERBB4]
nrg4 -> 112068952 [ERBB4]
the complex of 112068952 [ERBB4] + erbb2 -> shc1 group (phosphorylation)
the complex of 112068952 [ERBB4] + erbb2 -> 111980424 [GRB2] group; pik3cd group

## Genes
111949408: LOW QUALITY PROTEIN: phosphatidylinositol 4,5-bisphosphate 3-kinase catalytic subunit beta isoform-like [K00922; EC 2.7.1.153]
111956562: phosphatidylinositol 4,5-bisphosphate 3-kinase catalytic subunit alpha isoform [K00922; EC 2.7.1.153]
111960775: LOW QUALITY PROTEIN: phosphatidylinositol 4,5-bisphosphate 3-kinase catalytic subunit beta isoform-like [K00922; EC 2.7.1.153]
pik3cd (111966495): phosphatidylinositol 4,5-bisphosphate 3-kinase catalytic subunit delta isoform isoform X1 [K00922; EC 2.7.1.153]
pik3ca (111975375): phosphatidylinositol 4,5-bisphosphate 3-kinase catalytic subunit alpha isoform [K00922; EC 2.7.1.153]
111975516: 1-phosphatidylinositol 4,5-bisphosphate phosphodiesterase gamma-1 [K01116; EC 3.1.4.11]
plcg1 (111976591): LOW QUALITY PROTEIN: 1-phosphatidylinositol 4,5-bisphosphate phosphodiesterase gamma-1 [K01116; EC 3.1.4.11]
111950212: Bcl-2-antagonist of cell death [K02158]
111964172: Bcl-2-antagonist of cell death [K02158]
badb (112076205): Bcl-2-antagonist of cell death [K02158]
111952984: phosphoinositide-3-kinase regulatory subunit alpha/beta/delta [K02649]
111956658: phosphoinositide-3-kinase regulatory subunit alpha/beta/delta [K02649]
pik3r1 (111961727): phosphatidylinositol 3-kinase regulatory subunit alpha isoform X1 [K02649]
pik3r3b (111971393): phosphatidylinositol 3-kinase regulatory subunit gamma [K02649]
111974525: phosphoinositide-3-kinase regulatory subunit alpha/beta/delta [K02649]
111976090: phosphoinositide-3-kinase regulatory subunit alpha/beta/delta [K02649]
111979394: phosphoinositide-3-kinase regulatory subunit alpha/beta/delta [K02649]
111979489: phosphoinositide-3-kinase regulatory subunit alpha/beta/delta [K02649]
111957424: protein kinase C alpha type isoform X1 [K02677; EC 2.7.11.13]
111982249: protein kinase C alpha type [K02677; EC 2.7.11.13]
111952380: GTPase HRas [K02833]
111962576: GTPase HRas [K02833]
111953459: glycogen synthase kinase-3 beta isoform X1 [K03083; EC 2.7.11.26]
111970998: glycogen synthase kinase-3 beta [K03083; EC 2.7.11.26]
111979128: glycogen synthase kinase-3 beta isoform X1 [K03083; EC 2.7.11.26]
111957031: son of sevenless [K03099]
sos2 (112069263): son of sevenless [K03099]
112074558: son of sevenless [K03099]
112080716: son of sevenless [K03099]
egf (111968192): LOW QUALITY PROTEIN: pro-epidermal growth factor [K04357]
111953517: melanoma receptor tyrosine-protein kinase [K04361; EC 2.7.10.1]
111956947: epidermal growth factor receptor-like isoform X1 [K04361; EC 2.7.10.1]
111972787: melanoma receptor tyrosine-protein kinase [K04361; EC 2.7.10.1]
111979429: epidermal growth factor receptor [K04361; EC 2.7.10.1]
111980424: growth factor receptor-bound protein 2 [K04364]
111980548: growth factor receptor-bound protein 2 [K04364]
112067730: growth factor receptor-bound protein 2 [K04364]
112067754: growth factor receptor-bound protein 2 [K04364]
raf1a (111966206): RAF proto-oncogene serine/threonine-protein kinase isoform X1 [K04366; EC 2.7.11.1]
111976869: RAF proto-oncogene serine/threonine-protein kinase [K04366; EC 2.7.11.1]
map2k2b (111956577): dual specificity mitogen-activated protein kinase kinase 2 [K04369; EC 2.7.12.2]
111972098: dual specificity mitogen-activated protein kinase kinase 2 [K04369; EC 2.7.12.2]
111975763: dual specificity mitogen-activated protein kinase kinase 2 [K04369; EC 2.7.12.2]
111978999: dual specificity mitogen-activated protein kinase kinase 2-like [K04369; EC 2.7.12.2]
111971459: LOW QUALITY PROTEIN: mitogen-activated protein kinase 1-like [K04371; EC 2.7.11.24]
mapk3 (111982013): mitogen-activated protein kinase 1 [K04371; EC 2.7.11.24]
elk1 (112069764): ETS domain-containing protein Elk-1-like isoform X1 [K04375]
myc (111953622): myc proto-oncogene protein [K04377]
111956764: transcriptional regulator Myc [K04377]
mych (111961527): transcriptional regulator Myc-2-like [K04377]
111969668: transcriptional regulator Myc-2 [K04377]
111973342: transcriptional regulator Myc-like [K04377]
111949575: LOW QUALITY PROTEIN: serine/threonine-protein kinase PAK 1-like [K04409; EC 2.7.11.1]
111972174: serine/threonine-protein kinase PAK 2 [K04410; EC 2.7.11.1]
pak2b (111975771): serine/threonine-protein kinase PAK 2 [K04410; EC 2.7.11.1]
map2k4b (111968240): dual specificity mitogen-activated protein kinase kinase 4 [K04430; EC 2.7.12.2]
111981594: dual specificity mitogen-activated protein kinase kinase 4 [K04430; EC 2.7.12.2]
111981595: dual specificity mitogen-activated protein kinase kinase 4 isoform X1 [K04430; EC 2.7.12.2]
112070936: dual specificity mitogen-activated protein kinase kinase 4-like [K04430; EC 2.7.12.2]
111982398: dual specificity mitogen-activated protein kinase kinase 7 isoform X1 [K04431; EC 2.7.12.2]
112068003: dual specificity mitogen-activated protein kinase kinase 7-like isoform X1 [K04431; EC 2.7.12.2]
111950713: C-crk adapter molecule crk [K04438]
111960498: C-crk adapter molecule crk [K04438]
111961672: C-crk adapter molecule crk [K04438]
111963980: C-crk adapter molecule crk [K04438]
111981973: C-crk adapter molecule crk [K04438]
111982820: C-crk adapter molecule crk [K04438]
111951896: mitogen-activated protein kinase 8 isoform X1 [K04440; EC 2.7.11.24]
111961224: mitogen-activated protein kinase 10-like isoform X1 [K04440; EC 2.7.11.24]
111964417: mitogen-activated protein kinase 9 [K04440; EC 2.7.11.24]
111965385: mitogen-activated protein kinase 9 isoform X1 [K04440; EC 2.7.11.24]
111967720: mitogen-activated protein kinase 8 isoform X1 [K04440; EC 2.7.11.24]
111978139: mitogen-activated protein kinase 8 isoform X1 [K04440; EC 2.7.11.24]
111978569: mitogen-activated protein kinase 8 isoform X1 [K04440; EC 2.7.11.24]
mapk10 (111981403): mitogen-activated protein kinase 10 isoform X1 [K04440; EC 2.7.11.24]
111956675: transcription factor AP-1 [K04448]
111972264: transcription factor AP-1 isoform X1 [K04448]
111975849: transcription factor AP-1 [K04448]
111979459: transcription factor AP-1 [K04448]
112074546: transcription factor AP-1-like [K04448]
112075772: transcription factor AP-1-like [K04448]
111950092: RAC-beta serine/threonine-protein kinase [K04456; EC 2.7.11.1]
111954329: RAC-alpha serine/threonine-protein kinase [K04456; EC 2.7.11.1]
111958430: RAC-gamma serine/threonine-protein kinase-like [K04456; EC 2.7.11.1]
111963228: RAC-alpha serine/threonine-protein kinase isoform X1 [K04456; EC 2.7.11.1]
111964418: RAC-beta serine/threonine-protein kinase [K04456; EC 2.7.11.1]
akt3a (111968260): RAC-gamma serine/threonine-protein kinase [K04456; EC 2.7.11.1]
111968784: RAC-alpha serine/threonine-protein kinase [K04456; EC 2.7.11.1]
111972741: RAC-alpha serine/threonine-protein kinase isoform X1 [K04456; EC 2.7.11.1]
111982431: RAC-gamma serine/threonine-protein kinase [K04456; EC 2.7.11.1]
akt2 (111982815): RAC-beta serine/threonine-protein kinase [K04456; EC 2.7.11.1]
112068897: RAC-beta serine/threonine-protein kinase [K04456; EC 2.7.11.1]
111951177: calcium/calmodulin-dependent protein kinase type II subunit alpha isoform X1 [K04515; EC 2.7.11.17]
111951816: calcium/calmodulin-dependent protein kinase type II subunit gamma-like [K04515; EC 2.7.11.17]
111955361: calcium/calmodulin-dependent protein kinase type II subunit delta isoform X1 [K04515; EC 2.7.11.17]
camk2d1 (111960283): calcium/calmodulin-dependent protein kinase type II delta 1 chain isoform X1 [K04515; EC 2.7.11.17]
111960905: calcium/calmodulin-dependent protein kinase type II subunit beta-like [K04515; EC 2.7.11.17]
111964725: calcium/calmodulin-dependent protein kinase type II delta 2 chain [K04515; EC 2.7.11.17]
111967811: calcium/calmodulin-dependent protein kinase type II subunit gamma isoform X1 [K04515; EC 2.7.11.17]
camk2b1 (111974573): calcium/calmodulin-dependent protein kinase type II subunit beta isoform X1 [K04515; EC 2.7.11.17]
111977542: calcium/calmodulin-dependent protein kinase type II subunit gamma [K04515; EC 2.7.11.17]
111949774: ribosomal protein S6 kinase beta-1 [K04688; EC 2.7.11.1]
111951073: ribosomal protein S6 kinase beta-1 isoform X1 [K04688; EC 2.7.11.1]
111958210: ribosomal protein S6 kinase beta-1 [K04688; EC 2.7.11.1]
111958360: ribosomal protein S6 kinase beta-2 [K04688; EC 2.7.11.1]
111980213: ribosomal protein S6 kinase beta-1 isoform X1 [K04688; EC 2.7.11.1]
112071022: ribosomal protein S6 kinase beta-2-like isoform X1 [K04688; EC 2.7.11.1]
cbl (111949371): E3 ubiquitin-protein ligase CBL isoform X1 [K04707; EC 2.3.2.27]
111951111: E3 ubiquitin-protein ligase CBL [K04707; EC 2.3.2.27]
111981389: E3 ubiquitin-protein ligase CBL [K04707; EC 2.3.2.27]
erbb2 (111977625): receptor tyrosine-protein kinase erbB-2 [K05083; EC 2.7.10.1]
111966704: LOW QUALITY PROTEIN: receptor tyrosine-protein kinase erbB-3-like [K05084; EC 2.7.10.1]
111966807: receptor tyrosine-protein kinase erbB-3-like [K05084; EC 2.7.10.1]
111970095: receptor tyrosine-protein kinase erbB-3 isoform X1 [K05084; EC 2.7.10.1]
112071672: LOW QUALITY PROTEIN: receptor tyrosine-protein kinase erbB-3-like [K05084; EC 2.7.10.1]
112068952: receptor tyrosine-protein kinase erbB-4-like [K05085; EC 2.7.10.1]
nrg1 (111961935): pro-neuregulin-1, membrane-bound isoform isoform X1 [K05455]
111963816: pro-neuregulin-1, membrane-bound isoform-like [K05455]
111950969: pro-neuregulin-2, membrane-bound isoform-like [K05456]
nrg3b (111978313): pro-neuregulin-3, membrane-bound isoform [K05457]
nrg4 (112080350): pro-neuregulin-4, membrane-bound isoform-like [K05458]
111961674: proto-oncogene tyrosine-protein kinase Src-like isoform X1 [K05704; EC 2.7.10.2]
111966755: proto-oncogene tyrosine-protein kinase Src isoform X1 [K05704; EC 2.7.10.2]
111976781: proto-oncogene tyrosine-protein kinase Src-like isoform X1 [K05704; EC 2.7.10.2]
111955697: LOW QUALITY PROTEIN: focal adhesion kinase 1-like [K05725; EC 2.7.10.2]
111970529: focal adhesion kinase 1 [K05725; EC 2.7.10.2]
111950740: LOW QUALITY PROTEIN: serine/threonine-protein kinase PAK 3-like [K05733; EC 2.7.11.1]
112070334: serine/threonine-protein kinase PAK 3-like [K05733; EC 2.7.11.1]
111949356: serine/threonine-protein kinase PAK 4-like [K05734; EC 2.7.11.1]
111982821: serine/threonine-protein kinase PAK 4 [K05734; EC 2.7.11.1]
111954553: serine/threonine-protein kinase PAK 6 [K05735; EC 2.7.11.1]
111963216: serine/threonine-protein kinase PAK 6-like [K05735; EC 2.7.11.1]
111968789: serine/threonine-protein kinase PAK 6-like [K05735; EC 2.7.11.1]
111954136: LOW QUALITY PROTEIN: serine/threonine-protein kinase PAK 5 [K05736; EC 2.7.11.1]
112069033: serine/threonine-protein kinase PAK 5-like [K05736; EC 2.7.11.1]
plcg2 (111952198): 1-phosphatidylinositol 4,5-bisphosphate phosphodiesterase gamma-2 [K05859; EC 3.1.4.11]
shc1 (111959065): SHC-transforming protein 1 isoform X1 [K06279]
111961611: tyrosine-protein kinase ABL1 [K06619; EC 2.7.10.2]
abl1 (111964018): tyrosine-protein kinase ABL1 isoform X1 [K06619; EC 2.7.10.2]
111950565: cyclin-dependent kinase inhibitor 1A [K06625]
111951467: cyclin-dependent kinase inhibitor 1A [K06625]
cdkn1a (111967172): cyclin-dependent kinase inhibitor 1A [K06625]
111970063: cyclin-dependent kinase inhibitor 1A [K06625]
112068245: LOW QUALITY PROTEIN: serine/threonine-protein kinase mTOR-like [K07203; EC 2.7.11.1]
111957660: eukaryotic translation initiation factor 4E binding protein 1 [K07205]
111960854: eukaryotic translation initiation factor 4E binding protein 1 [K07205]
112080070: eukaryotic translation initiation factor 4E binding protein 1 [K07205]
112073873: LOW QUALITY PROTEIN: cytoplasmic protein NCK1-like [K07365]
111952297: GTPase KRas [K07827]
kras (111962485): GTPase KRas [K07827]
zgc:55558 (112076192): GTPase KRas [K07827]
111950128: proheparin-binding EGF-like growth factor [K08523]
hbegfa (111967215): proheparin-binding EGF-like growth factor [K08523]
111963590: protransforming growth factor alpha-like [K08774]
111970297: protransforming growth factor alpha-like [K08774]
111957871: serine/threonine-protein kinase A-Raf isoform X1 [K08845; EC 2.7.11.1]
araf (111973909): serine/threonine-protein kinase A-Raf [K08845; EC 2.7.11.1]
111972207: Abelson tyrosine-protein kinase 2 isoform X1 [K08887; EC 2.7.10.2]
111975275: Abelson tyrosine-protein kinase 2 isoform X1 [K08887; EC 2.7.10.2]
gab1 (112079359): GRB2-associated-binding protein 1 [K09593]
btc (111961402): probetacellulin [K09783]
ereg (112069994): epiregulin [K09784]
111977867: signal transducer and activator of transcription 5B isoform X1 [K11224]
111980766: LOW QUALITY PROTEIN: signal transducer and activator of transcription 5B-like [K11224]
shc2 (111972117): SHC-transforming protein 2 [K17447]
111976010: SHC-transforming protein 2 [K17447]
shc3 (111980239): SHC-transforming protein 3 [K17448]
cblb (111950986): E3 ubiquitin-protein ligase CBL-B [K22517; EC 2.3.2.27]
